Organism: Actinokineospora bangkokensis. Proteins placed by automatic annotation (unreviewed entries).

Member: tRNA (guanine(46)-N(7))-methyltransferase (EC 2.1.1.33). Genes: trmB (BJP25_31155, A0A1Q9LGR3)
  guanosine(46) in tRNA + S-adenosyl-L-methionine = N(7)-methylguanosine(46) in tRNA + S-adenosyl-L-homocysteine [RHEA:42708]

Pathway: N(7)-methylguanine-tRNA biosynthesis (trna modification) in Actinokineospora bangkokensis.
